Malonyl-CoA biosynthesis in Trinickia symbiotica

Class: Lipid metabolism. Proteins placed by automatic annotation (unreviewed entries).

Sub-pathway: malonyl-CoA from acetyl-CoA
Step 1 of 1: biotin carboxylase (EC 6.3.4.14). Genes: accC (C0Z20_25035, A0A2N7WUX5), accC (C0Z20_23130, A0A2N7WYV4)
  N(6)-biotinyl-L-lysyl-[protein] + hydrogencarbonate + ATP = N(6)-carboxybiotinyl-L-lysyl-[protein] + ADP + phosphate + H(+) [RHEA:13501]
Step 1 of 1: acetyl-CoA carboxytransferase (EC 2.1.3.15). Genes: accA (C0Z20_30260, A0A2N7WL04), accD (C0Z20_08115, A0A2N7X689)
  N(6)-carboxybiotinyl-L-lysyl-[protein] + acetyl-CoA = N(6)-biotinyl-L-lysyl-[protein] + malonyl-CoA [RHEA:54728]
